A KEGG organism pathway
Organism: Leopardus geoffroyi (Geoffroy's cat) (Eukaryotes > Animals > Mammals > Carnivora)
Genes are placed on KEGG's reference pathway by orthology. The organism may not use every step.

[Interactions and regulation (reference wiring, genes placed by orthology)]
TGFB1/TGFB2/TGFB3 activates TGFBR1/TGFBR2.
TGFBR1/TGFBR2 activates SMAD3.
ADP activates STK11.
STK11 activates PRKAA1 group (PRKAA1, PRKAA2, PRKAB1, PRKAB2, PRKAG1, PRKAG3, PRKAG2) and FOXO1 group (FOXO1, FOXO3, FOXO4, FOXO6) by phosphorylation.
PRKAA1 group activates FOXO1 group by phosphorylation.
AMP activates STK11.
SMAD4 activates SMAD3.
MAPK8/MAPK10/MAPK9 activates FOXO1 group by phosphorylation.
STK4 activates FOXO1 group by phosphorylation.
NLK inhibits FOXO1 group by phosphorylation.
IGF1 activates IGF1R.
IGF1R activates IRS1 group (IRS1, IRS2, IRS4, 123589726 [IRS3]).
IRS1 group activates PIK3CD group (PIK3CD, PIK3CA, PIK3CB, PIK3R1, PIK3R2, 123597809 [PIK3R1_2_3]).
PIK3CD group activates Phosphatidylinositol-3,4,5-trisphosphate.
Phosphatidylinositol-3,4,5-trisphosphate activates PDPK1.
PDPK1 activates CHUK/IKBKB, AKT2/AKT1/AKT3 and SGK1/SGK2/123586121 [SGK3] by phosphorylation.
SGK1/SGK2/123586121 [SGK3] inhibits FOXO1 group by phosphorylation.
AKT2/AKT1/AKT3 activates CHUK/IKBKB by phosphorylation.
AKT2/AKT1/AKT3 inhibits FOXO1 group by phosphorylation.
CHUK/IKBKB inhibits FOXO1 group by phosphorylation.
CHUK/IKBKB inhibits PTEN.
PTEN inhibits Phosphatidylinositol-3,4,5-trisphosphate by dephosphorylation.
INS activates INSR.
INSR activates IRS1 group.
SETD7 inhibits FOXO1 group by methylation.
L-Glutamate activates GRM1.
GRM1 binds HOMER2/HOMER1/HOMER3 and AGAP2.
HOMER2/HOMER1/HOMER3 indirectly activates PIK3CD group.
AGAP2 indirectly activates PIK3CD group.
IL6 indirectly activates STAT3.
STAT3 activates FOXO1 group.
IL10 indirectly activates STAT3.
123592180 [CSNK1E] activates FOXO1 group by phosphorylation.
MAPK12 group (MAPK12, MAPK11, MAPK14, MAPK13) activates FOXO1 group by phosphorylation.
CDK2 inhibits FOXO1 group by phosphorylation.
PRMT1 activates FOXO1 group by methylation.
USP7 inhibits FOXO1 group.
FOXO1 group induces expression of CCNB1/CCNB2/CCNB3, CCND1/CCND2, CCNG2, 123593682 [CDKN2B], CDKN2D, CDKN1A, CDKN1B, RBL2, PLK1 group (PLK1, PLK2, PLK3, PLK4), GADD45G/GADD45A/GADD45B, FASLG, BCL2L11, TNFSF10, BCL6, BNIP3, ATG12, GABARAPL2/GABARAPL1/GABARAP, CAT, SOD2, ATM, PCK1/PCK2, G6PC2/G6PC1/G6PC3, IL7R, KLF2, S1PR1/S1PR4, RAG1/RAG2, FBXO25/FBXO32 and DEPP1.
EGF activates EGFR.
EGFR activates GRB2.
GRB2 activates SOS1/SOS2.
SOS1/SOS2 activates HRAS/KRAS/NRAS.
HRAS/KRAS/NRAS activates BRAF/RAF1/ARAF.
BRAF/RAF1/ARAF activates MAP2K1/MAP2K2 by phosphorylation.
MAP2K1/MAP2K2 activates MAPK1/MAPK3 by phosphorylation.
MAPK1/MAPK3 inhibits FOXO1 group by phosphorylation.

[Genes]
PIK3CD (123599786): phosphatidylinositol-4,5-bisphosphate 3-kinase catalytic subunit alpha/beta/delta [K00922; EC 2.7.1.153]
PIK3CA (123611221): phosphatidylinositol-4,5-bisphosphate 3-kinase catalytic subunit alpha/beta/delta [K00922; EC 2.7.1.153]
PIK3CB (123611503): phosphatidylinositol-4,5-bisphosphate 3-kinase catalytic subunit alpha/beta/delta [K00922; EC 2.7.1.153]
G6PC2 (123596767): glucose-6-phosphatase [K01084; EC 3.1.3.9]
G6PC1 (123603760): glucose-6-phosphatase [K01084; EC 3.1.3.9]
G6PC3 (123603808): glucose-6-phosphatase [K01084; EC 3.1.3.9]
PTEN (123577340): phosphatidylinositol-3,4,5-trisphosphate 3-phosphatase and dual-specificity protein phosphatase PTEN [K01110; EC 3.1.3.16, 3.1.3.48, 3.1.3.67]
PCK1 (123579948): phosphoenolpyruvate carboxykinase (GTP) [K01596; EC 4.1.1.32]
PCK2 (123583427): phosphoenolpyruvate carboxykinase (GTP) [K01596; EC 4.1.1.32]
CDK2 (123590883): cyclin-dependent kinase 2 [K02206; EC 2.7.11.22]
123597809: phosphoinositide-3-kinase regulatory subunit alpha/beta/delta [K02649]
PIK3R1 (123606583): phosphoinositide-3-kinase regulatory subunit alpha/beta/delta [K02649]
PIK3R2 (123607407): phosphoinositide-3-kinase regulatory subunit alpha/beta/delta [K02649]
HRAS (123602147): GTPase HRas [K02833]
SOS1 (123581212): son of sevenless [K03099]
SOS2 (123583804): son of sevenless [K03099]
CAT (123601576): catalase [K03781; EC 1.11.1.6]
SKP2 (123577882): F-box and leucine-rich repeat protein 1 (S-phase kinase-associated protein 2) [K03875]
S1PR1 (123598325): (RefSeq) sphingosine 1-phosphate receptor 1 [K04288]
S1PR4 (123605084): sphingosine 1-phosphate receptor 4 [K04293]
EGF (123593848): epidermal growth factor [K04357]
EGFR (123606208): epidermal growth factor receptor [K04361; EC 2.7.10.1]
GRB2 (123604564): growth factor receptor-bound protein 2 [K04364]
BRAF (123606964): B-Raf proto-oncogene serine/threonine-protein kinase [K04365; EC 2.7.11.1]
RAF1 (123605995): RAF proto-oncogene serine/threonine-protein kinase [K04366; EC 2.7.11.1]
MAP2K1 (123582852): mitogen-activated protein kinase kinase 1 [K04368; EC 2.7.12.2]
MAP2K2 (123605114): mitogen-activated protein kinase kinase 2 [K04369; EC 2.7.12.2]
MAPK1 (123587689): mitogen-activated protein kinase 1/3 [K04371; EC 2.7.11.24]
MAPK3 (123589819): mitogen-activated protein kinase 1/3 [K04371; EC 2.7.11.24]
TGFBR2 (123575738): TGF-beta receptor type-2 [K04388; EC 2.7.11.30]
FASLG (123585093): (RefSeq) tumor necrosis factor ligand superfamily member 6 [K04389]
GADD45G (123593007): growth arrest and DNA-damage-inducible protein [K04402]
GADD45A (123598041): growth arrest and DNA-damage-inducible protein [K04402]
GADD45B (123605061): growth arrest and DNA-damage-inducible protein [K04402]
STK4 (123580145): serine/threonine kinase 4 [K04411]
MAPK8 (123576734): mitogen-activated protein kinase 8/9/10 (c-Jun N-terminal kinase) [K04440; EC 2.7.11.24]
MAPK10 (123595735): mitogen-activated protein kinase 8/9/10 (c-Jun N-terminal kinase) [K04440; EC 2.7.11.24]
MAPK9 (123601382): mitogen-activated protein kinase 8/9/10 (c-Jun N-terminal kinase) [K04440; EC 2.7.11.24]
MAPK12 (123590106): p38 MAP kinase [K04441; EC 2.7.11.24]
MAPK11 (123590107): p38 MAP kinase [K04441; EC 2.7.11.24]
MAPK14 (123609628): p38 MAP kinase [K04441; EC 2.7.11.24]
MAPK13 (123609632): p38 MAP kinase [K04441; EC 2.7.11.24]
AKT2 (123578945): RAC serine/threonine-protein kinase [K04456; EC 2.7.11.1]
AKT1 (123584351): RAC serine/threonine-protein kinase [K04456; EC 2.7.11.1]
AKT3 (123585219): RAC serine/threonine-protein kinase [K04456; EC 2.7.11.1]
CHUK (123576947): inhibitor of nuclear factor kappa-B kinase subunit alpha [K04467; EC 2.7.11.10]
NLK (123603281): nemo like kinase [K04468; EC 2.7.11.24]
CREBBP (123589147): E1A/CREB-binding protein [K04498; EC 2.3.1.48]
EP300 (123591528): E1A/CREB-binding protein [K04498; EC 2.3.1.48]
SMAD4 (123587753): mothers against decapentaplegic homolog 4 [K04501]
CCND1 (123602056): G1/S-specific cyclin-D1 [K04503]
INS (123602754): insulin [K04526]
INSR (123607347): (RefSeq) insulin receptor isoform X1 [K04527; EC 2.7.10.1]
SOD2 (123609248): superoxide dismutase, Fe-Mn family [K04564; EC 1.15.1.1]
GRM1 (123609127): metabotropic glutamate receptor 1 [K04603]
TGFBR1 (123593851): TGF-beta receptor type-1 [K04674; EC 2.7.11.30]
123593682: cyclin-dependent kinase inhibitor 2B [K04685]
STAT3 (123603733): signal transducer and activator of transcription 3 [K04692]
TNFSF10 (123611244): (RefSeq) tumor necrosis factor ligand superfamily member 10 [K04721]
ATM (123600606): serine-protein kinase ATM [K04728; EC 2.7.11.1]
IL7R (123577941): (RefSeq) interleukin-7 receptor subunit alpha [K05072]
IGF1R (123582544): (RefSeq) insulin-like growth factor 1 receptor isoform X1 [K05087; EC 2.7.10.1]
IL6 (123606540): interleukin 6 [K05405]
IL10 (123586991): interleukin 10 [K05443]
IGF1 (123590772): insulin-like growth factor 1 [K05459]
CCNB1 (123580798): G2/mitotic-specific cyclin-B1 [K05868]
PDPK1 (123589772): 3-phosphoinositide dependent protein kinase-1 [K06276; EC 2.7.11.1]
CDKN2D (123605280): cyclin-dependent kinase inhibitor 2D [K06623]
CDKN1B (123591349): cyclin-dependent kinase inhibitor 1B [K06624]
CDKN1A (123608290): cyclin-dependent kinase inhibitor 1A [K06625]
PLK1 (123589506): polo-like kinase 1 [K06631; EC 2.7.11.21]
MDM2 (123591363): E3 ubiquitin-protein ligase Mdm2 [K06643; EC 2.3.2.27]
IRS2 (123599725): insulin receptor substrate 2 [K07187]
SLC2A4 (123604307): MFS transporter, SP family, solute carrier family 2 (facilitated glucose transporter), member 4 [K07191]
PRKAA1 (123577342): 5'-AMP-activated protein kinase, catalytic alpha subunit [K07198; EC 2.7.11.31]
PRKAA2 (123597962): 5'-AMP-activated protein kinase, catalytic alpha subunit [K07198; EC 2.7.11.31]
PRKAB1 (123588255): 5'-AMP-activated protein kinase, regulatory beta subunit [K07199]
PRKAB2 (123598585): 5'-AMP-activated protein kinase, regulatory beta subunit [K07199]
PRKAG1 (123591044): 5'-AMP-activated protein kinase, regulatory gamma subunit [K07200]
PRKAG3 (123599478): 5'-AMP-activated protein kinase, regulatory gamma subunit [K07200]
PRKAG2 (123607140): 5'-AMP-activated protein kinase, regulatory gamma subunit [K07200]
FOXO1 (123596458): forkhead box protein O1 [K07201]
IKBKB (123588320): inhibitor of nuclear factor kappa-B kinase subunit beta [K07209; EC 2.7.11.10]
STK11 (123604989): serine/threonine-protein kinase 11 [K07298; EC 2.7.11.1]
KRAS (123591324): GTPase KRas [K07827]
NRAS (123598503): GTPase NRas [K07828]
ATG12 (123602048): ubiquitin-like protein ATG12 [K08336]
GABARAPL2 (123579473): GABA(A) receptor-associated protein [K08341]
GABARAPL1 (123589914): GABA(A) receptor-associated protein [K08341]
GABARAP (123604302): GABA(A) receptor-associated protein [K08341]
ARAF (123595376): A-Raf proto-oncogene serine/threonine-protein kinase [K08845; EC 2.7.11.1]
PLK2 (123605984): polo-like kinase 2 [K08861; EC 2.7.11.21]
PLK3 (123597776): polo-like kinase 3 [K08862; EC 2.7.11.21]
PLK4 (123592647): polo-like kinase 4 [K08863; EC 2.7.11.21]
123592180: casein kinase 1, epsilon [K08960; EC 2.7.11.1]
FOXG1 (123583492): forkhead box protein G [K09385]
FOXO3 (123608824): forkhead box protein O3 [K09408]
CCNG2 (123595811): cyclin G2 [K10146]
CCND2 (123591183): G1/S-specific cyclin-D2 [K10151]
FBXO25 (123583940): F-box protein 25/32 [K10305]
FBXO32 (123585502): F-box protein 25/32 [K10305]
RAG1 (123601605): V(D)J recombination-activating protein 1 [K10628; EC 2.3.2.27]
RAG2 (123601606): recombination-activating protein 2 [K10988]
SIRT1 (123576587): NAD-dependent protein deacetylase sirtuin 1 [K11411; EC 2.3.1.286]
SETD7 (123592197): [histone H3]-lysine4 N-methyltransferase [K11431; EC 2.1.1.364]
PRMT1 (123578735): type I protein arginine methyltransferase [K11434; EC 2.1.1.319]
USP7 (123589605): ubiquitin carboxyl-terminal hydrolase 7 [K11838; EC 3.4.19.12]
FOXO4 (123594224): forkhead box protein O4 [K12358]
SGK1 (123609040): serum/glucocorticoid-regulated kinase 1 [K13302; EC 2.7.11.1]
SGK2 (123580184): serum/glucocorticoid-regulated kinase 2 [K13303; EC 2.7.11.1]
123586121: serum/glucocorticoid-regulated kinase 3 [K13304; EC 2.7.11.1]
TGFB1 (123578892): transforming growth factor beta-1 [K13375]
TGFB2 (123586509): transforming growth factor beta-2 [K13376]
TGFB3 (123584103): transforming growth factor beta-3 [K13377]
HOMER2 (123582439): homer [K15010]
HOMER1 (123607406): homer [K15010]
HOMER3 (123607449): homer [K15010]
BNIP3 (123577237): BCL2/adenovirus E1B 19 kDa protein-interacting protein 3 [K15464]
BCL6 (123611109): B-cell lymphoma 6 protein [K15618]
IRS1 (123599558): insulin receptor substrate 1 [K16172]
RBL2 (123579153): retinoblastoma-like protein 2 [K16332]
BCL2L11 (123581141): Bcl-2-like protein 11 [K16341]
123589726: insulin receptor substrate 3 [K17445]
IRS4 (123594738): insulin receptor substrate 4 [K17446]
KLF2 (123605472): krueppel-like factor 2 [K17845]
FOXO6 (123597692): forkhead box protein O6 [K17847]
AGAP2 (123591921): Arf-GAP with GTPase, ANK repeat and PH domain-containing protein 2 [K17848]
CCNB2 (123582939): G2/mitotic-specific cyclin-B2 [K21770]
CCNB3 (123594540): G2/mitotic-specific cyclin-B3 [K21771]
SMAD3 (123582836): mothers against decapentaplegic homolog 3 [K23605]
DEPP1 (123576770): protein DEPP1 [K27679]

Name of this pathway: FoxO signaling pathway - Leopardus geoffroyi (Geoffroy's cat)
KEGG pathway lgf04068
Class: Environmental Information Processing > Signal transduction
